L-cysteine biosynthesis in Pardalotus punctatus

Class: Amino-acid biosynthesis. Proteins placed by automatic annotation (unreviewed entries).

Sub-pathway: L-cysteine from L-homocysteine and L-serine
Step 1 of 2: cystathionine beta-synthase (EC 4.2.1.22). Genes: Cbs_3 (PARPUN_R01620, A0A7L3IVX4)
  L-homocysteine + L-serine = L,L-cystathionine + H2O [RHEA:10112]
